Protein homeostasis > ubiquitin-proteasome system > ubiquitin-fold protein conjugation > Cullin-based ubiquitylation complexes > CUL4-DDB1 E3 ubiquitin ligase complexes
Oropetium thomaeum, MapMan bin assignment (PLAZA 5.0)

Identifier: 19.2.2.8.3
Parent bin: Protein homeostasis > ubiquitin-proteasome system > ubiquitin-fold protein conjugation > Cullin-based ubiquitylation complexes
Child terms with annotated genes: Protein homeostasis > ubiquitin-proteasome system > ubiquitin-fold protein conjugation > Cullin-based ubiquitylation complexes > CUL4-DDB1 E3 ubiquitin ligase complexes > scaffold component CUL4 (1); Protein homeostasis > ubiquitin-proteasome system > ubiquitin-fold protein conjugation > Cullin-based ubiquitylation complexes > CUL4-DDB1 E3 ubiquitin ligase complexes > core adapter component DDB1 (1); Protein homeostasis > ubiquitin-proteasome system > ubiquitin-fold protein conjugation > Cullin-based ubiquitylation complexes > CUL4-DDB1 E3 ubiquitin ligase complexes > COP10-DET1 module (2); Protein homeostasis > ubiquitin-proteasome system > ubiquitin-fold protein conjugation > Cullin-based ubiquitylation complexes > CUL4-DDB1 E3 ubiquitin ligase complexes > substrate adaptor activities (8)

Protein homeostasis > ubiquitin-proteasome system > ubiquitin-fold protein conjugation > Cullin-based ubiquitylation complexes > CUL4-DDB1 E3 ubiquitin ligase complexes > scaffold component CUL4 (1):
Ot_Chr4_g07797

Protein homeostasis > ubiquitin-proteasome system > ubiquitin-fold protein conjugation > Cullin-based ubiquitylation complexes > CUL4-DDB1 E3 ubiquitin ligase complexes > core adapter component DDB1 (1):
Ot_Chr5_g04057

Protein homeostasis > ubiquitin-proteasome system > ubiquitin-fold protein conjugation > Cullin-based ubiquitylation complexes > CUL4-DDB1 E3 ubiquitin ligase complexes > COP10-DET1 module (2):
Ot_Chr7_gn38016, Ot_Chr3_g25081

Protein homeostasis > ubiquitin-proteasome system > ubiquitin-fold protein conjugation > Cullin-based ubiquitylation complexes > CUL4-DDB1 E3 ubiquitin ligase complexes > substrate adaptor activities (8):
Ot_Chr5_g03838, Ot_Chr1_g04352, Ot_Un1_g16413, Ot_Chr1_g27810, Ot_Un142_gn40210, Ot_Chr4_g00319, Ot_Chr4_gn35067, Ot_Chr3_g12370
